AGORA2 Campylobacter coli YH501: Peptide metabolism
Organism: Campylobacter coli YH501
18 reactions and 3 genes.

- L-alanyl-L-aspartate + H2O ⇌ L-alanine + L-aspartate in the cytosol. Hydrolysis of L-alanyl-L-aspartate (EC 3.4.11.23), encoded by Campylobacter_coli_YH501__.RAST.CDS.107 or Campylobacter_coli_YH501__.RAST.CDS.842 or Campylobacter_coli_YH501__.RAST.CDS.828.
- L-alanyl-L-glutamine + H2O ⇌ L-alanine + L-glutamine in the cytosol. Hydrolysis of L-alanyl-L-glutamine (EC 3.4.11.23), encoded by Campylobacter_coli_YH501__.RAST.CDS.107 or Campylobacter_coli_YH501__.RAST.CDS.842 or Campylobacter_coli_YH501__.RAST.CDS.828.
- L-alanyl-L-glutamate + H2O ⇌ L-alanine + L-glutamate in the cytosol. Hydrolysis of L-alanyl-L-glutamate (EC 3.4.11.23), encoded by Campylobacter_coli_YH501__.RAST.CDS.107 or Campylobacter_coli_YH501__.RAST.CDS.842 or Campylobacter_coli_YH501__.RAST.CDS.828.
- L-alanylglycine + H2O ⇌ L-alanine + Glycine in the cytosol. Hydrolysis of L-alanylglycine (EC 3.4.11.23), encoded by Campylobacter_coli_YH501__.RAST.CDS.107 or Campylobacter_coli_YH501__.RAST.CDS.842 or Campylobacter_coli_YH501__.RAST.CDS.828.
- L-alanyl-L-histidine + H2O ⇌ L-alanine + L-histidine in the cytosol. Hydrolysis of L-alanyl-L-histidine (EC 3.4.11.23), encoded by Campylobacter_coli_YH501__.RAST.CDS.107 or Campylobacter_coli_YH501__.RAST.CDS.842 or Campylobacter_coli_YH501__.RAST.CDS.828.
- L-alanyl-L-leucine + H2O ⇌ L-alanine + L-leucine in the cytosol. Hydrolysis of L-alanyl-L-leucine (EC 3.4.11.23), encoded by Campylobacter_coli_YH501__.RAST.CDS.107 or Campylobacter_coli_YH501__.RAST.CDS.842 or Campylobacter_coli_YH501__.RAST.CDS.828.
- L-alanyl-L-threonine + H2O ⇌ L-alanine + L-threonine in the cytosol. Hydrolysis of L-alanyl-L-threonine (EC 3.4.11.23), encoded by Campylobacter_coli_YH501__.RAST.CDS.107 or Campylobacter_coli_YH501__.RAST.CDS.842 or Campylobacter_coli_YH501__.RAST.CDS.828.
- H2O + L-methionyl-L-alanine ⇌ L-alanine + L-methionine in the cytosol. Hydrolysis of L-methionyl-L-alanine (EC 3.4.11.23), encoded by Campylobacter_coli_YH501__.RAST.CDS.107 or Campylobacter_coli_YH501__.RAST.CDS.842 or Campylobacter_coli_YH501__.RAST.CDS.828.
- Glycyl-L-methionine + H2O ⇌ Glycine + L-methionine in the cytosol. Hydrolysis of Glycyl-L-methionine (EC 3.4.11.23), encoded by Campylobacter_coli_YH501__.RAST.CDS.107 or Campylobacter_coli_YH501__.RAST.CDS.842 or Campylobacter_coli_YH501__.RAST.CDS.828.
- Glycyl-L-asparagine + H2O ⇌ L-asparagine + Glycine in the cytosol. Hydrolysis of Glycyl-L-asparagine (EC 3.4.11.23), encoded by Campylobacter_coli_YH501__.RAST.CDS.107 or Campylobacter_coli_YH501__.RAST.CDS.842 or Campylobacter_coli_YH501__.RAST.CDS.828.
- Glycyl-L-aspartate + H2O ⇌ L-aspartate + Glycine in the cytosol. Hydrolysis of Glycyl-L-aspartate (EC 3.4.11.23), encoded by Campylobacter_coli_YH501__.RAST.CDS.107 or Campylobacter_coli_YH501__.RAST.CDS.842 or Campylobacter_coli_YH501__.RAST.CDS.828.
- Glycyl-L-glutamine + H2O ⇌ L-glutamine + Glycine in the cytosol. Hydrolysis of Glycyl-L-glutamine (EC 3.4.11.23), encoded by Campylobacter_coli_YH501__.RAST.CDS.107 or Campylobacter_coli_YH501__.RAST.CDS.842 or Campylobacter_coli_YH501__.RAST.CDS.828.
- Glycyl-L-glutamate + H2O ⇌ L-glutamate + Glycine in the cytosol. Hydrolysis of Glycyl-L-glutamate (EC 3.4.11.23), encoded by Campylobacter_coli_YH501__.RAST.CDS.107 or Campylobacter_coli_YH501__.RAST.CDS.842 or Campylobacter_coli_YH501__.RAST.CDS.828.
- Glycylleucine + H2O ⇌ Glycine + L-leucine in the cytosol. Hydrolysis of Glycylleucine (EC 3.4.11.2), encoded by Campylobacter_coli_YH501__.RAST.CDS.107 or Campylobacter_coli_YH501__.RAST.CDS.842 or Campylobacter_coli_YH501__.RAST.CDS.828.
- Glycylphenylalanine + H2O ⇌ Glycine + L-phenylalanine in the cytosol. Hydrolysis of Glycylphenylalanine (EC 3.4.11.2), encoded by Campylobacter_coli_YH501__.RAST.CDS.107 or Campylobacter_coli_YH501__.RAST.CDS.842 or Campylobacter_coli_YH501__.RAST.CDS.828.
- Glycylproline + H2O ⇌ Glycine + L-proline in the cytosol. Hydrolysis of Prolylglycine (EC 3.4.13.18), encoded by Campylobacter_coli_YH501__.RAST.CDS.107 or Campylobacter_coli_YH501__.RAST.CDS.842 or Campylobacter_coli_YH501__.RAST.CDS.828.
- Glycyl-L-tyrosine + H2O ⇌ Glycine + L-tyrosine in the cytosol. Hydrolysis of Glycyl-L-tyrosine (EC 3.4.11.23), encoded by Campylobacter_coli_YH501__.RAST.CDS.107 or Campylobacter_coli_YH501__.RAST.CDS.842 or Campylobacter_coli_YH501__.RAST.CDS.828.
- Gly-Cys + H2O → L-cysteine + Glycine in the cytosol. Gly-Cys aminopeptidase, encoded by Campylobacter_coli_YH501__.RAST.CDS.107 or Campylobacter_coli_YH501__.RAST.CDS.842 or Campylobacter_coli_YH501__.RAST.CDS.828.

Genes: Campylobacter_coli_YH501__.RAST.CDS.107, Campylobacter_coli_YH501__.RAST.CDS.842, Campylobacter_coli_YH501__.RAST.CDS.828